Organism: Schrenkiella parvula
Source: MapMan bin assignment (PLAZA 5.0)

Genes assigned to this bin (1):
- Sp6g39830

MapMan bin: External stimuli response > gravity > sensing and signalling > ubiquitin protein ligase (SGR9)
Identifier: 26.3.1.1
Parent bin: External stimuli response > gravity > sensing and signalling
